Sesquiterpenoid and triterpenoid biosynthesis - Aegilops tauschii (wheat D)
KEGG pathway ats00909
Organism: Aegilops tauschii (wheat D) (Eukaryotes > Plants > Monocots > Grass family)
The steps and any description are KEGG's general ones. This genome's genes are matched to them by orthology.
Class: Metabolism > Metabolism of terpenoids and polyketides

Sesquiterpenoids (C15 terpenoids) are a group of terpenoids consisting of three isoprene units. They are derive from farnesyl diphosphate (FPP) and can be cyclized to produce various skeletal structures. Sesquiterpenoid biosynthesis begins with the loss of diphosphate from FPP under the action of sesquiterpene synthesis enzymes, generating an allylic cation that is highly susceptible to intramolecular attacks. Cyclization of the farnesyl cation may take place onto either of the remaining double bonds with the result that 6-, 10-, or 11-membered rings may be formed. Many sesquiterpenoids have been isolated from plants, fungi, marine organisms, and Streptomyces species. This map shows a few examples of acyclic and cyclic sesquiterpenoids.

[Reactions]
  trans,trans-Farnesyl diphosphate => Presqualene diphosphate. 2 trans,trans-Farnesyl diphosphate <=> Diphosphate + Presqualene diphosphate (R00702, EC 2.5.1.21). Catalysed by farnesyl-diphosphate farnesyltransferase: 109770541.
  Presqualene diphosphate => Squalene. Presqualene diphosphate + NADPH + H+ <=> Diphosphate + Squalene + NADP+ (R02872, EC 2.5.1.21). Catalysed by farnesyl-diphosphate farnesyltransferase: 109770541.
  Squalene => (S)-2,3-Epoxysqualene. Squalene + Oxygen + [Reduced NADPH---hemoprotein reductase] <=> (S)-2,3-Epoxysqualene + [Oxidized NADPH---hemoprotein reductase] + H2O (R02874, EC 1.14.14.17). Catalysed by squalene monooxygenase: 109744486.
  (S)-2,3-Epoxysqualene <=> Achilleol B (R09908, EC 5.4.99.48). Catalysed by achilleol B synthase: 109734192, 109736669, 109739339, 109743284, 109770264, 109777463.
  trans,trans-Farnesyl diphosphate => (-)-Germacrene D. trans,trans-Farnesyl diphosphate <=> (-)-Germacrene D + Diphosphate (R07648, EC 4.2.3.75). Catalysed by (-)-germacrene D synthase: 109777990, 109785129, 123497431.
  trans,trans-Farnesyl diphosphate => beta-Farnesene. trans,trans-Farnesyl diphosphate <=> beta-Farnesene + Diphosphate (R08695, EC 4.2.3.47). Catalysed by acyclic sesquiterpene synthase: 109780592, 109783760.
  trans,trans-Farnesyl diphosphate => (2E,6E)-Farnesol. trans,trans-Farnesyl diphosphate + H2O <=> (2E,6E)-Farnesol + Diphosphate (R08697, EC 3.1.7.6). Catalysed by acyclic sesquiterpene synthase: 109780592, 109783760.
  (2E,6E)-Farnesol => 2-trans,6-trans-Farnesal. (2E,6E)-Farnesol + NAD+ <=> 2-trans,6-trans-Farnesal + NADH + H+ (R10412, EC 1.1.1.354). Catalysed by NAD+-dependent farnesol dehydrogenase: 109735166.
  trans,trans-Farnesyl diphosphate => (3R,6E)-Nerolidol. trans,trans-Farnesyl diphosphate + H2O <=> (3R,6E)-Nerolidol + Diphosphate (R09618, EC 4.2.3.49). Catalysed by acyclic sesquiterpene synthase: 109780592, 109783760.

[Compounds on the reference map, across all species]
trans,trans-Farnesyl diphosphate; Squalene; (S)-2,3-Epoxysqualene; (2E,6E)-Farnesol; Pentalenene; Trichodiene; Aristolochene; (2Z,6E)-Farnesol; Presqualene diphosphate; 2-trans,6-trans-Farnesal; PR-toxin; Nivalenol; Tetrahymanol; Diplopterol; Diploptene; delta-Cadinene; Gossypol; alpha-Amyrin; beta-Amyrin; Lupeol; Taraxerol; Costunolide; Capsidiol; beta-Caryophyllene; alpha-Farnesene; beta-Farnesene; Germacrene B; Humulene; Longifolene; Nerolidol; beta-Selinene; Solavetivone; Vetispiradiene; Amorpha-4,11-diene; (+)-Germacrene A; (-)-Germacrene D; (1E,4S,5E,7R)-Germacra-1(10),5-dien-11-ol; (+)-epi-Isozizaene; Geosmin; (S)-beta-Bisabolene; gamma-Bisabolene; gamma-Humulene; (+)-Valencene; (5S)-Albaflavenol; Albaflavenone; (5R)-Albaflavenol; 8-epi-Cedrol; Germacra-1(10),4,11(13)-trien-12-ol; Germacrene A acid; 5-Epiaristolochene; Solavetivol; 24-Hydroxy-beta-amyrin; (+)-alpha-Santalene; (+)-alpha-Barbatene; (+)-delta-Selinene; (3R,6E)-Nerolidol; Germacrene C; (E)-gamma-Bisabolene; (E)-alpha-Bisabolene; (S)-beta-Macrocarpene; cis-Muurola-3,5-diene; Patchoulol; Isomultiflorenol; Cucurbitadienol; Protostadienol; Arabidiol; Dammarenediol-II; Thalianol; Germanicol; Dammara-20,24-diene; Camelliol C; Lupan-3beta,20-diol; (+)-beta-Chamigrene; Parkeol; Pentalen-13-al; (+)-beta-Caryophyllene; (+)-Caryolan-1-ol; 7-epi-alpha-Selinene; 5-epi-alpha-Selinene; Avermitilol; Achilleol B; alpha-seco-Amyrin; Marneral; beta-seco-Amyrin; Tirucalla-7,24-dien-3beta-ol; Baruol; (E)-2-epi-beta-Caryophyllene; (+)-epi-alpha-Bisabolol; (+)-Thujopsene

[Related pathways]
  Steroid biosynthesis; Terpenoid backbone biosynthesis
